Nucleotide Salvage Pathway in Marinomonas spartinae CECT 8886
Subsystem of EMBL GEMs Marinomonas spartinae CECT 8886, a genome-scale metabolic model of Marinomonas spartinae CECT 8886. It holds 103 reactions and 67 genes.
The model file names no subsystems; reactions are grouped by the subsystem or pathway that their identifiers have in BiGG, VMH, KEGG or MetaCyc, so a group may be only a fragment of its pathway.

1. Adenylate kinase, EC 2.7.4.3
   AMP + ATP <-> 2 ADP  (cytosol)
   Genes: WP_067013772.1

2. Adentylate kinase (GTP), EC 2.7.4.4
   AMP + GTP <-> ADP + GDP  (cytosol)
   Genes: WP_067013772.1

3. Adenylate cyclase, EC 4.6.1.1
   ATP -> CAMP + Diphosphate  (cytosol)
   Genes: WP_067017359.1 or WP_067018349.1 or WP_083201012.1

4. 3',5'-cyclic-nucleotide phosphodiesterase, EC 3.1.4.53
   CAMP + H2O -> AMP + H+  (cytosol)
   Genes: WP_067013984.1 or WP_067016023.1 or WP_067019021.1

5. Adenine phosphoribosyltransferase, EC 2.4.2.8
   Adenine + 5-Phospho-alpha-D-ribose 1-diphosphate -> AMP + Diphosphate  (cytosol)
   Genes: WP_067017625.1

6. Ap4A synthetase, EC 2.7.7
   2 ATP + H+ -> P1,P4-Bis(5'-adenosyl) tetraphosphate + Diphosphate  (cytosol)

7. Ap4A hydrolase, EC 3.6.1.41
   P1,P4-Bis(5'-adenosyl) tetraphosphate + H2O -> 2 ADP + 2 H+  (cytosol)
   Genes: WP_067013395.1

8. ATP amine hydrolysis (spontaneous), EC 3.5.4.18
   ATP + H+ + H2O -> ITP + Ammonium  (cytosol)
   Genes: none (spontaneous)

9. Adentylate kinase (ITP)
   AMP + ITP <-> ADP + IDP  (cytosol)
   Genes: WP_067013772.1

10. Nucleoside-triphosphatase (ITP), EC 3.6.1.5
   H2O + ITP -> H+ + IDP + Phosphate  (cytosol)
   Genes: WP_067014989.1 or WP_067017601.1

11. Nucleoside triphosphate pyrophosphorylase (itp), EC 3.6.1.8
   H2O + ITP -> H+ + IMP + Diphosphate  (cytosol)
   Genes: WP_067011513.1

12. 5'-nucleotidase (IMP), EC 3.1.3.5
   H2O + IMP -> Inosine + Phosphate  (cytosol)
   Genes: WP_067011552.1 or WP_067013857.1

13. Inosine hydrolase, EC 3.2.2.8
   H2O + Inosine -> Hypoxanthine + D-Ribose  (cytosol)
   Genes: WP_067019565.1

14. Hypoxanthine dehydrogenase, EC 1.17.1.4
   H2O + Hypoxanthine + NAD+ -> H+ + NADH + Xanthine  (cytosol)
   Genes: WP_067015500.1 and WP_067015503.1

15. Xanthine dehydrogenase, EC 1.17.1.4
   H2O + NAD+ + Xanthine -> H+ + NADH + Urate  (cytosol)
   Genes: WP_067015500.1 and WP_067015503.1

16. Xanthine phosphoribosyltransferase, EC 2.4.2.8
   5-Phospho-alpha-D-ribose 1-diphosphate + Xanthine -> Diphosphate + Xanthosine 5'-phosphate  (cytosol)
   Genes: WP_067012852.1

17. 5'-nucleotidase (XMP), EC 3.1.3.5
   H2O + Xanthosine 5'-phosphate -> Phosphate + Xanthosine  (cytosol)
   Genes: WP_067011552.1 or WP_067013857.1

18. Xanthosine hydrolase, EC 3.2.2.1
   H2O + Xanthosine -> D-Ribose + Xanthine  (cytosol)
   Genes: WP_067019565.1

19. Hypoxanthine phosphoribosyltransferase (Hypoxanthine), EC 2.4.2.8
   Hypoxanthine + 5-Phospho-alpha-D-ribose 1-diphosphate -> IMP + Diphosphate  (cytosol)
   Genes: WP_067012852.1 or WP_067015177.1

20. Purine-nucleoside phosphorylase (Deoxyinosine), EC 2.4.2.4
   Deoxyinosine + Phosphate <-> 2-Deoxy-D-ribose 1-phosphate + Hypoxanthine  (cytosol)

21. Deoxyuridine phosphorylase, EC 2.4.2.4
   Deoxyuridine + Phosphate <-> 2-Deoxy-D-ribose 1-phosphate + Uracil  (cytosol)

22. Uracil phosphoribosyltransferase, EC 2.4.2.9
   5-Phospho-alpha-D-ribose 1-diphosphate + Uracil -> Diphosphate + UMP  (cytosol)
   Genes: WP_067011589.1 or WP_067012509.1 or WP_067013584.1

23. 5'-nucleotidase (UMP), EC 3.1.3.5
   H2O + UMP -> Phosphate + Uridine  (cytosol)
   Genes: WP_067011552.1 or WP_067013857.1 or WP_067017599.1

24. Uridine kinase  ATPUridine, EC 2.7.1.48
   ATP + Uridine -> ADP + H+ + UMP  (cytosol)
   Genes: WP_067014526.1 or WP_067019217.1

25. UMP kinase, EC 2.7.4.4
   ATP + UMP <-> ADP + UDP  (cytosol)
   Genes: WP_067013801.1 or WP_067016205.1

26. Uridine kinase (GTP:Uridine), EC 2.7.1.48
   GTP + Uridine -> GDP + H+ + UMP  (cytosol)
   Genes: WP_067014526.1 or WP_067019217.1

27. Insosine kinase, EC 2.7.1.73
   ATP + Inosine -> ADP + H+ + IMP  (cytosol)
   Genes: WP_067014014.1

28. Cytosine deaminase, EC 3.5.4.1
   Cytosine + H+ + H2O -> Ammonium + Uracil  (cytosol)
   Genes: WP_067018789.1 or WP_067020390.1

29. Cytidylate kinase (CMP), EC 2.7.4.25
   ATP + CMP <-> ADP + CDP  (cytosol)
   Genes: WP_067016205.1

30. Nucleoside-diphosphate kinase (ATP:CDP), EC 2.7.4.6
   ATP + CDP <-> ADP + CTP  (cytosol)
   Genes: WP_067013772.1 or WP_067014352.1

31. Nucleoside-triphosphatase (CTP), EC 3.6.1.5
   CTP + H2O -> CDP + H+ + Phosphate  (cytosol)
   Genes: WP_067014989.1

32. Ribonucleoside-diphosphate reductase (CDP), EC 1.17.4.1
   CDP + Reduced thioredoxin -> DCDP + H2O + Oxidized thioredoxin  (cytosol)
   Genes: WP_067017108.1 or WP_067020921.1 or (WP_067015726.1 and WP_067015729.1) or (WP_067015726.1 and WP_067015729.1 and WP_067017108.1) or (WP_067015726.1 and WP_067015729.1 and WP_067020921.1)

33. Cytidylate kinase (dCMP), EC 2.7.4.25
   ATP + DCMP <-> ADP + DCDP  (cytosol)
   Genes: WP_067016205.1

34. Nucleoside-diphosphate kinase (ATP:dCDP), EC 2.7.4.6
   ATP + DCDP <-> ADP + DCTP  (cytosol)
   Genes: WP_067013772.1 or WP_067014352.1

35. DCTP deaminase, EC 3.5.4.13
   DCTP + H+ + H2O -> DUTP + Ammonium  (cytosol)
   Genes: WP_067019608.1

36. DUTP diphosphatase, EC 3.6.1.23
   DUTP + H2O -> DUMP + H+ + Diphosphate  (cytosol)
   Genes: WP_067012578.1

37. 5'-nucleotidase (dUMP), EC 3.1.3.89
   DUMP + H2O -> Deoxyuridine + Phosphate  (cytosol)
   Genes: WP_067011552.1 or WP_067013857.1 or WP_067017599.1

38. Deoxyuridine kinase (ATP:Deoxyuridine), EC 2.7.1.21
   ATP + Deoxyuridine -> ADP + DUMP + H+  (cytosol)
   Genes: WP_067016140.1

39. Thymidylate synthase, EC 2.1.1.45
   DUMP + 5,10-Methylenetetrahydrofolate -> 7,8-Dihydrofolate + DTMP  (cytosol)
   Genes: WP_067019458.1

40. DTMP kinase, EC 2.7.4.9
   ATP + DTMP <-> ADP + DTDP  (cytosol)
   Genes: WP_067017565.1

41. Nucleoside-diphosphate kinase (ATP:dTDP), EC 2.7.4.6
   ATP + DTDP <-> ADP + DTTP  (cytosol)
   Genes: WP_067013772.1 or WP_067014352.1

42. Nucleoside triphosphate pyrophosphorylase (dttp), EC 3.6.1.19
   DTTP + H2O -> DTMP + H+ + Diphosphate  (cytosol)
   Genes: WP_067013768.1

43. 5'-nucleotidase (dTMP), EC 3.1.3.89
   DTMP + H2O -> Phosphate + Thymidine  (cytosol)
   Genes: WP_067011552.1 or WP_067013857.1 or WP_067017599.1

44. Thymidine kinase (ATP:thymidine), EC 2.7.1.21
   ATP + Thymidine -> ADP + DTMP + H+  (cytosol)
   Genes: WP_067016140.1

45. Uridylate kinase (dUMP), EC 2.7.4.9
   ATP + DUMP <-> ADP + DUDP  (cytosol)
   Genes: WP_067017565.1

46. Nucleoside-diphosphate kinase (ATP:dUDP), EC 2.7.4.6
   ATP + DUDP <-> ADP + DUTP  (cytosol)
   Genes: WP_067013772.1 or WP_067014352.1

47. Nucleoside triphosphate pyrophosphorylase (dctp), EC 3.6.1.65
   DCTP + H2O -> DCMP + H+ + Diphosphate  (cytosol)
   Genes: WP_067013768.1 or WP_067019717.1

48. 5'-nucleotidase (dCMP), EC 3.1.3.89
   DCMP + H2O -> Deoxycytidine + Phosphate  (cytosol)
   Genes: WP_067011552.1 or WP_067013857.1

49. Deoxycytidine deaminase, EC 3.5.4.5
   Deoxycytidine + H+ + H2O -> Deoxyuridine + Ammonium  (cytosol)
   Genes: WP_083200752.1

50. Nucleoside triphosphate pyrophosphorylase (ctp), EC 3.6.1.8
   CTP + H2O -> CMP + H+ + Diphosphate  (cytosol)
   Genes: WP_067013768.1 or WP_067019717.1

51. Ribonucleoside-triphosphate reductase (CTP) (flavodoxin)
   CTP + Flavodoxin (reduced) - obsolete -> DCTP + H2O + Flavodoxin (oxidized) - obsolete  (cytosol)

52. Diguanylate cyclase
   2 GTP -> 2 Diphosphate + Cyclic diguanosine monophosphate  (cytosol)
   Genes: WP_067011911.1 or WP_067012325.1 or WP_067012566.1 or WP_067012670.1 or WP_067013183.1 or WP_067013578.1 or WP_067014901.1 or WP_067014904.1 or WP_067014940.1 or WP_067015112.1 or WP_067018646.1 or WP_067018710.1 or WP_067019889.1 or WP_083200729.1 or WP_083200891.1

53. GTP amine hydrolysis (spontaneous)
   GTP + H+ + H2O -> Ammonium + XTP  (cytosol)
   Genes: none (spontaneous)

54. Nucleoside triphosphate pyrophosphorylase (xtp), EC 3.6.1.66
   H2O + XTP -> H+ + Diphosphate + Xanthosine 5'-phosphate  (cytosol)
   Genes: WP_067011513.1

55. Guanylate cyclase, EC 4.6.1.2
   GTP -> 3',5'-Cyclic GMP + Diphosphate  (cytosol)
   Genes: WP_083201012.1

56. 3',5'-cyclic-nucleotide phosphodiesterase, EC 3.1.4.35
   3',5'-Cyclic GMP + H2O -> GMP + H+  (cytosol)
   Genes: WP_067013984.1 or WP_067016023.1

57. Guanylate kinase (GMP:ATP), EC 2.7.4.8
   ATP + GMP <-> ADP + GDP  (cytosol)
   Genes: WP_067011615.1

58. 5'-nucleotidase (GMP), EC 3.1.3.5
   GMP + H2O -> Guanosine + Phosphate  (cytosol)
   Genes: WP_067011552.1 or WP_067013857.1

59. Guanosine kinase, EC 2.7.1.73
   ATP + Guanosine -> ADP + GMP + H+  (cytosol)
   Genes: WP_067014014.1

60. Guanine deaminase, EC 3.5.4.3
   Guanine + H+ + H2O -> Ammonium + Xanthine  (cytosol)
   Genes: WP_067015506.1

61. Guanine phosphoribosyltransferase, EC 2.4.2.8
   Guanine + 5-Phospho-alpha-D-ribose 1-diphosphate -> GMP + Diphosphate  (cytosol)
   Genes: WP_067012852.1 or WP_067015177.1

62. Linear diguanylate phosphodiesterase
   H2O + 5-Phosphoguanylyl(3->5)guanosine -> 2 GMP + H+  (cytosol)

63. Nucleoside-diphosphate kinase (ATP:GDP), EC 2.7.4.6
   ATP + GDP <-> ADP + GTP  (cytosol)
   Genes: WP_067013772.1 or WP_067014352.1

64. Nucleoside-diphosphate kinase (ATP:UDP), EC 2.7.4.6
   ATP + UDP <-> ADP + UTP  (cytosol)
   Genes: WP_067013772.1 or WP_067014352.1

65. Nucleoside triphosphate pyrophosphorylase (utp), EC 3.6.1.8
   H2O + UTP -> H+ + Diphosphate + UMP  (cytosol)
   Genes: WP_067013768.1

66. Nicotinate-nucleotide adenylyltransferase, EC 2.7.7.18
   ATP + H+ + Nicotinate D-ribonucleotide <-> Deamino-NAD+ + Diphosphate  (cytosol)
   Genes: WP_083200908.1

67. 5'-nucleotidase (XMP), EC 3.1.3.5
   H2O + Xanthosine 5'-phosphate -> Phosphate + Xanthosine  (periplasm)
   Genes: WP_067011552.1 or WP_083201058.1

68. 5'-nucleotidase (IMP), EC 3.1.3.5
   H2O + IMP -> Inosine + Phosphate  (periplasm)
   Genes: WP_067011552.1 or WP_083201058.1

69. 5'-nucleotidase (dIMP)
   DIMP + H2O -> Deoxyinosine + Phosphate  (cytosol)
   Genes: WP_067013857.1

70. 5'-nucleotidase (dIMP) (periplasm)
   DIMP + H2O -> Deoxyinosine + Phosphate  (periplasm)
   Genes: WP_067011552.1 or WP_083201058.1

71. 5'-nucleotidase (dUMP), EC 3.1.3.89
   DUMP + H2O -> Deoxyuridine + Phosphate  (periplasm)
   Genes: WP_067011552.1 or WP_083201058.1

72. 5'-nucleotidase (UMP), EC 3.1.3.5
   H2O + UMP -> Phosphate + Uridine  (periplasm)
   Genes: WP_067011552.1 or WP_083201058.1

73. 5'-nucleotidase (dCMP), EC 3.1.3.89
   DCMP + H2O -> Deoxycytidine + Phosphate  (periplasm)
   Genes: WP_067011552.1 or WP_083201058.1

74. 5'-nucleotidase (CMP), EC 3.1.3.91
   CMP + H2O -> Cytidine + Phosphate  (cytosol)
   Genes: WP_067011552.1 or WP_067013857.1

75. Cytidine deaminase, EC 3.5.4.5
   Cytidine + H+ + H2O -> Ammonium + Uridine  (cytosol)
   Genes: WP_083200752.1

76. ATP:cytidine 5'-phosphotransferase, EC 2.7.1.48
   ATP + Cytidine -> ADP + CMP + H+  (cytosol)
   Genes: WP_067014526.1 or WP_067019217.1

77. Cytidine kinase (GTP), EC 2.7.1.48
   Cytidine + GTP -> CMP + GDP + H+  (cytosol)
   Genes: WP_067014526.1 or WP_067019217.1

78. 5'-nucleotidase (CMP), EC 3.1.3.91
   CMP + H2O -> Cytidine + Phosphate  (periplasm)
   Genes: WP_067011552.1 or WP_083201058.1

79. 5'-nucleotidase (dTMP), EC 3.1.3.89
   DTMP + H2O -> Phosphate + Thymidine  (periplasm)
   Genes: WP_067011552.1 or WP_083201058.1

80. 5'-nucleotidase (dAMP), EC 3.1.3.89
   DAMP + H2O -> Deoxyadenosine + Phosphate  (periplasm)
   Genes: WP_067011552.1 or WP_083201058.1

81. 5'-nucleotidase (AMP), EC 3.1.3.5
   AMP + H2O -> Adenosine + Phosphate  (cytosol)
   Genes: WP_067011552.1 or WP_067013857.1

82. Adenosine deaminase, EC 3.5.4.4
   Adenosine + H+ + H2O -> Inosine + Ammonium  (cytosol)
   Genes: WP_083200920.1

83. Adenosine kinase, EC 2.7.1.74
   Adenosine + ATP -> ADP + AMP + H+  (cytosol)
   Genes: WP_067013772.1

84. 5'-nucleotidase (AMP), EC 3.1.3.5
   AMP + H2O -> Adenosine + Phosphate  (periplasm)
   Genes: WP_067011552.1 or WP_083201058.1

85. 5'-nucleotidase (dGMP), EC 3.1.3.89
   DGMP + H2O -> Deoxyguanosine + Phosphate  (periplasm)
   Genes: WP_067011552.1 or WP_083201058.1

86. 5'-nucleotidase (GMP), EC 3.1.3.5
   GMP + H2O -> Guanosine + Phosphate  (periplasm)
   Genes: WP_067011552.1 or WP_083201058.1

87. Nucleoside-triphosphatase (GTP), EC 3.6.5.6
   GTP + H2O -> GDP + H+ + Phosphate  (cytosol)
   Genes: WP_067014989.1

88. Nucleoside triphosphate pyrophosphorylase (gtp), EC 3.6.1.8
   GTP + H2O -> GMP + H+ + Diphosphate  (cytosol)
   Genes: WP_067013768.1 or WP_067014889.1

89. Nucleoside triphosphate pyrophosphorylase (atp), EC 3.6.1.8
   ATP + H2O -> AMP + H+ + Diphosphate  (cytosol)
   Genes: WP_067013768.1

90. Nucleoside triphosphate tripolyhydrolase
   GTP + H2O -> Guanosine + Inorganic triphosphate  (cytosol)
   Genes: WP_067012304.1 or WP_083200892.1

91. Ribonucleoside-diphosphate reductase (ADP), EC 1.17.4.1
   ADP + Reduced thioredoxin -> DADP + H2O + Oxidized thioredoxin  (cytosol)
   Genes: WP_067017108.1 or WP_067020921.1 or (WP_067015726.1 and WP_067015729.1) or (WP_067015726.1 and WP_067015729.1 and WP_067017108.1) or (WP_067015726.1 and WP_067015729.1 and WP_067020921.1)

92. Deoxyadenylate kinase, EC 2.7.4.3
   ATP + DAMP <-> ADP + DADP  (cytosol)
   Genes: WP_067013391.1 or WP_067013772.1

93. Nucleoside-diphosphate kinase (ATP:dADP), EC 2.7.4.6
   ATP + DADP <-> ADP + DATP  (cytosol)
   Genes: WP_067013772.1 or WP_067014352.1

94. Nucleoside triphosphate pyrophosphorylase (datp), EC 3.6.1.19
   DATP + H2O -> DAMP + H+ + Diphosphate  (cytosol)
   Genes: WP_067013768.1

95. 5'-nucleotidase (dAMP), EC 3.1.3.89
   DAMP + H2O -> Deoxyadenosine + Phosphate  (cytosol)
   Genes: WP_067011552.1 or WP_067013857.1

96. Deoxyadenosine deaminase, EC 3.5.4.4
   Deoxyadenosine + H+ + H2O -> Deoxyinosine + Ammonium  (cytosol)
   Genes: WP_083200920.1

97. Ribonucleoside-diphosphate reductase (GDP), EC 1.17.4.1
   GDP + Reduced thioredoxin -> DGDP + H2O + Oxidized thioredoxin  (cytosol)
   Genes: WP_067017108.1 or WP_067020921.1 or (WP_067015726.1 and WP_067015729.1) or (WP_067015726.1 and WP_067015729.1 and WP_067017108.1) or (WP_067015726.1 and WP_067015729.1 and WP_067020921.1)

98. Deoxyguanylate kinase (dGMP:ATP), EC 2.7.4.8
   ATP + DGMP <-> ADP + DGDP  (cytosol)
   Genes: WP_067011615.1

99. Nucleoside-diphosphate kinase (ATP:dGDP), EC 2.7.4.6
   ATP + DGDP <-> ADP + DGTP  (cytosol)
   Genes: WP_067013772.1 or WP_067014352.1

100. Nucleoside triphosphate pyrophosphorylase (dgtp), EC 3.6.1.19
   DGTP + H2O -> DGMP + H+ + Diphosphate  (cytosol)
   Genes: WP_067013768.1 or WP_067014889.1

101. 5'-nucleotidase (dGMP), EC 3.1.3.89
   DGMP + H2O -> Deoxyguanosine + Phosphate  (cytosol)
   Genes: WP_067011552.1 or WP_067013857.1

102. Nucleoside triphosphate tripolyhydrolase, EC 3.1.5.1
   DGTP + H2O -> Deoxyguanosine + Inorganic triphosphate  (cytosol)
   Genes: WP_067012304.1 or WP_083200892.1

103. Ribonucleoside-diphosphate reductase (UDP), EC 1.17.4.1
   Reduced thioredoxin + UDP -> DUDP + H2O + Oxidized thioredoxin  (cytosol)
   Genes: WP_067017108.1 or WP_067020921.1 or (WP_067015726.1 and WP_067015729.1) or (WP_067015726.1 and WP_067015729.1 and WP_067017108.1) or (WP_067015726.1 and WP_067015729.1 and WP_067020921.1)